NAD metabolism in Helicobacter apodemus SCJK1
Subsystem of AGORA2 Helicobacter apodemus SCJK1, a genome-scale metabolic model of Helicobacter apodemus SCJK1, version 2.01. It holds 11 reactions and 6 genes.
Reactions are grouped by the subsystem they have in other AGORA2 strains.

1. L-aspartate oxidase (ASPO1), EC 1.4.3.16
   L-aspartate + H2O + O2 → Hydrogen peroxide + Ammonium + Oxaloacetate  (cytoplasm)
   Genes: CDV25_RS04570
   MetaNetX MNXR81763

2. L-aspartate oxidase (ASPO5), EC 1.4.3.16
   L-aspartate + Fumarate → H+ + Iminoaspartate + Succinate  (cytoplasm)

3. quinolinate synthase (QULNS), EC 4.1.99.-
   Dihydroxyacetone phosphate + Iminoaspartate → 2 H2O + phosphate + quinolinate(2-)  (cytoplasm)
   Genes: CDV25_RS01580
   MetaNetX MNXR84092

4. Nicotinate-Nucleotide Diphosphorylase (Carboxylating) (NNDPR), EC 2.4.2.19
   2 H+ + 5-Phospho-alpha-D-ribose 1-diphosphate + quinolinate(2-) → CO2 + Nicotinate D-ribonucleotide + Diphosphate  (cytoplasm)
   Genes: CDV25_RS01585
   Rhea 12736; KEGG R03348; MetaNetX MNXR101980

5. Nicotinate-Nucleotide Adenylyltransferase (NNATr), EC 2.7.7.1, 2.7.7.18
   ATP + H+ + Nicotinate D-ribonucleotide → Deamino-NAD+ + Diphosphate  (cytoplasm)
   Genes: CDV25_RS09125
   Rhea 22863; KEGG R03005; MetaNetX MNXR101978

6. NAD synthase (nh3) (NADS1), EC 6.3.1.5, 6.3.5.1
   ATP + Deamino-NAD+ + Ammonium → AMP + H+ + NAD+ + Diphosphate  (cytoplasm)
   Genes: CDV25_RS06030
   Rhea 21191; KEGG R00189; MetaNetX MNXR101897

7. Nicotinate-nucleotide dimethylbenzimidazole phosphoribosyltransferase (NNDMBRT), EC 2.4.2.21
   5,6-Dimethylbenzimidazole + Nicotinate D-ribonucleotide → N1-(5-Phospho-alpha-D-ribosyl)-5,6-dimethylbenzimidazole + H+ + Nicotinate  (cytoplasm)
   MetaNetX MNXR3837

8. NAPRTase (NAPRT), EC 2.4.2.11
   H+ + Nicotinate + 5-Phospho-alpha-D-ribose 1-diphosphate → Nicotinate D-ribonucleotide + Diphosphate  (cytoplasm)
   MetaNetX MNXR101910

9. L-aspartate oxidase (ASPO6), EC 1.4.3.16
   L-aspartate + O2 → Hydrogen peroxide + H+ + Iminoaspartate  (cytoplasm)
   Genes: CDV25_RS04570
   MetaNetX MNXR81767

10. NAD Kinase (NADK), EC 2.7.1.23
   ATP + NAD+ → ADP + H+ + NADP+  (cytoplasm)
   Genes: CDV25_RS09855
   Rhea 18632; KEGG R00104; MetaNetX MNXR101882

11. NAD kinase (dTTP) (NADK2), EC 2.7.1.23
   dTTP + NAD+ → dTDP + H+ + NADP+  (cytoplasm)
   Genes: CDV25_RS09855
   MetaNetX MNXR94325